Organism: Pseudoalteromonas amylolytica. Proteins placed by automatic annotation (unreviewed entries).

Sub-pathway: glycine from L-serine
Step 1 of 1: glycine hydroxymethyltransferase (EC 2.1.2.1). Genes: glyA (BET10_20965, A0A1S1MU17)
  (6R)-5,10-methylene-5,6,7,8-tetrahydrofolate + glycine + H2O = (6S)-5,6,7,8-tetrahydrofolate + L-serine [RHEA:15481]

Pathway: glycine biosynthesis (amino-acid biosynthesis) in Pseudoalteromonas amylolytica.
